Organism: Cardamine hirsuta
Source: MapMan bin assignment (PLAZA 5.0)

Genes assigned to this bin (3):
- CARHR018330
- CARHR041850
- CARHR097170

MapMan bin: Protein modification > phosphorylation > protein serine/threonine phosphatase superfamily > PPP Fe-Zn-dependent phosphatase families > PP2A-class  phosphatase complexes > regulatory component B
Identifier: 18.4.25.1.2.2
Parent bin: Protein modification > phosphorylation > protein serine/threonine phosphatase superfamily > PPP Fe-Zn-dependent phosphatase families > PP2A-class  phosphatase complexes
